S-adenosylmethioninamine biosynthesis in Climacteris rufus

Class: Amine and polyamine biosynthesis. Proteins placed by automatic annotation (unreviewed entries).

Sub-pathway: S-adenosylmethioninamine from S-adenosyl-L-methionine
Step 1 of 1: adenosylmethionine decarboxylase (EC 4.1.1.50). Genes: Amd1 (CLIRUF_R00830, A0A7K6Q8Z0)
  S-adenosyl-L-methionine + H(+) = S-adenosyl 3-(methylsulfanyl)propylamine + CO2 [RHEA:15981]
